IMP biosynthesis via de novo pathway in Mucinivorans hirudinis

Class: Purine metabolism. Proteins placed by automatic annotation (unreviewed entries).

Sub-pathway: IMP from 5-formamido-1-(5-phospho-D-ribosyl)imidazole-4-carboxamide
Step 1 of 1: IMP cyclohydrolase (EC 3.5.4.10); phosphoribosylaminoimidazolecarboxamide formyltransferase (EC 2.1.2.3). Genes: purH (BN938_2018, A0A060R931)
  IMP + H2O = 5-formamido-1-(5-phospho-D-ribosyl)imidazole-4-carboxamide [RHEA:18445]
  (6R)-10-formyltetrahydrofolate + 5-amino-1-(5-phospho-beta-D-ribosyl)imidazole-4-carboxamide = 5-formamido-1-(5-phospho-D-ribosyl)imidazole-4-carboxamide + (6S)-5,6,7,8-tetrahydrofolate [RHEA:22192]

Sub-pathway: N(1)-(5-phospho-D-ribosyl)glycinamide from 5-phospho-alpha-D-ribose 1-diphosphate
Step 1 of 2: amidophosphoribosyltransferase (EC 2.4.2.14). Genes: BN938_3000 (A0A060RBT7)
  5-phospho-beta-D-ribosylamine + L-glutamate + diphosphate = 5-phospho-alpha-D-ribose 1-diphosphate + L-glutamine + H2O [RHEA:14905]
Step 2 of 2: phosphoribosylamine--glycine ligase (EC 6.3.4.13). Genes: purD (BN938_1587, A0A060RDC0)
  5-phospho-beta-D-ribosylamine + glycine + ATP = N(1)-(5-phospho-beta-D-ribosyl)glycinamide + ADP + phosphate + H(+) [RHEA:17453]

Sub-pathway: N(2)-formyl-N(1)-(5-phospho-D-ribosyl)glycinamide from N(1)-(5-phospho-D-ribosyl)glycinamide (10-formyl THF route)
Step 1 of 1: phosphoribosylglycinamide formyltransferase 1 (EC 2.1.2.2). Genes: purN (BN938_2040, A0A060RDD0)
  N(1)-(5-phospho-beta-D-ribosyl)glycinamide + (6R)-10-formyltetrahydrofolate = N(2)-formyl-N(1)-(5-phospho-beta-D-ribosyl)glycinamide + (6S)-5,6,7,8-tetrahydrofolate + H(+) [RHEA:15053]

Sub-pathway: 5-amino-1-(5-phospho-D-ribosyl)imidazole from N(2)-formyl-N(1)-(5-phospho-D-ribosyl)glycinamide
Step 1 of 2: phosphoribosylformylglycinamidine synthase (EC 6.3.5.3). Genes: purL (BN938_1637, A0A060R8F4)
  N(2)-formyl-N(1)-(5-phospho-beta-D-ribosyl)glycinamide + L-glutamine + ATP + H2O = 2-formamido-N(1)-(5-O-phospho-beta-D-ribosyl)acetamidine + L-glutamate + ADP + phosphate + H(+) [RHEA:17129]
Step 2 of 2: phosphoribosylformylglycinamidine cyclo-ligase (EC 6.3.3.1). Genes: BN938_1409 (A0A060R7Y4)
  2-formamido-N(1)-(5-O-phospho-beta-D-ribosyl)acetamidine + ATP = 5-amino-1-(5-phospho-beta-D-ribosyl)imidazole + ADP + phosphate + H(+) [RHEA:23032]

Sub-pathway: 5-amino-1-(5-phospho-D-ribosyl)imidazole-4-carboxylate from 5-amino-1-(5-phospho-D-ribosyl)imidazole (N5-CAIR route)
Step 2 of 2: 5-(carboxyamino)imidazole ribonucleotide mutase (EC 5.4.99.18). Genes: purE (BN938_2273, A0A060R9S0)
  5-carboxyamino-1-(5-phospho-D-ribosyl)imidazole + H(+) = 5-amino-1-(5-phospho-D-ribosyl)imidazole-4-carboxylate [RHEA:13193]

Sub-pathway: 5-amino-1-(5-phospho-D-ribosyl)imidazole-4-carboxamide from 5-amino-1-(5-phospho-D-ribosyl)imidazole-4-carboxylate
Step 1 of 2: phosphoribosylaminoimidazolesuccinocarboxamide synthase (EC 6.3.2.6). Genes: purC (BN938_1047, A0A060RCJ5)
  5-amino-1-(5-phospho-D-ribosyl)imidazole-4-carboxylate + L-aspartate + ATP = (2S)-2-[5-amino-1-(5-phospho-beta-D-ribosyl)imidazole-4-carboxamido]succinate + ADP + phosphate + 2 H(+) [RHEA:22628]
Step 2 of 2: adenylosuccinate lyase (EC 4.3.2.2). Genes: BN938_0179 (A0A060R5Y6)
  N(6)-(1,2-dicarboxyethyl)-AMP = fumarate + AMP [RHEA:16853]
  (2S)-2-[5-amino-1-(5-phospho-beta-D-ribosyl)imidazole-4-carboxamido]succinate = 5-amino-1-(5-phospho-beta-D-ribosyl)imidazole-4-carboxamide + fumarate [RHEA:23920]
